Organism: Mesorhizobium hungaricum. Proteins placed by automatic annotation (unreviewed entries).

Sub-pathway: GMP from XMP (L-Gln route)
Step 1 of 1: GMP synthase (glutamine-hydrolyzing) (EC 6.3.5.2). Genes: guaA (QV13_08835, A0A1C2E189)
  XMP + L-glutamine + ATP + H2O = GMP + L-glutamate + AMP + diphosphate + 2 H(+) [RHEA:11680]

Pathway: GMP biosynthesis (purine metabolism) in Mesorhizobium hungaricum.
